A KEGG organism pathway
Organism: Penicillium oxalicum (Eukaryotes > Fungi > Ascomycetes > Eurotiomycetes)
Projected from a reference pathway through KEGG orthologs, so not all of it need apply to this organism.
Only part of this genome's gene assignments is listed here.

## Reaction sequence 1 (genes listed for only part of it)
Step 1: CO2 + D-Ribulose 1,5-bisphosphate => 3-Phospho-D-glycerate. Reaction R00024.
Step 2: 3-Phospho-D-glycerate => 3-Phospho-D-glyceroyl phosphate. ATP + 3-Phospho-D-glycerate <=> ADP + 3-Phospho-D-glyceroyl phosphate (R01512, EC 2.7.2.3). Catalysed by phosphoglycerate kinase: POX_d05637.
Step 3: 3-Phospho-D-glyceroyl phosphate => D-Glyceraldehyde 3-phosphate. D-Glyceraldehyde 3-phosphate + Orthophosphate + NAD+ <=> 3-Phospho-D-glyceroyl phosphate + NADH + H+ (R01061, EC 1.2.1.12). Catalysed by glyceraldehyde 3-phosphate dehydrogenase (phosphorylating): POX_a00047, POX_b03337.
Step 4: D-Glyceraldehyde 3-phosphate <=> Glycerone phosphate (R01015, EC 5.3.1.1). Catalysed by triosephosphate isomerase (TIM): POX_d05468, POX_e07101.
Step 5: D-Glyceraldehyde 3-phosphate + Glycerone phosphate => D-Fructose 1,6-bisphosphate. D-Fructose 1,6-bisphosphate <=> Glycerone phosphate + D-Glyceraldehyde 3-phosphate (R01068, EC 4.1.2.13). Catalysed by fructose-bisphosphate aldolase, class II: POX_b03125, POX_d05530.
Step 6: D-Fructose 1,6-bisphosphate => D-Fructose 6-phosphate. D-Fructose 1,6-bisphosphate + H2O <=> D-Fructose 6-phosphate + Orthophosphate (R00762, EC 3.1.3.11). Catalysed by fructose-1,6-bisphosphatase I: POX_a01485.
Step 7: D-Fructose 6-phosphate + D-Glyceraldehyde 3-phosphate <=> D-Erythrose 4-phosphate + D-Xylulose 5-phosphate (R01067, EC 2.2.1.1). Catalysed by transketolase: POX_c03665.
Step 8: D-Erythrose 4-phosphate + Glycerone phosphate => Sedoheptulose 1,7-bisphosphate. Sedoheptulose 1,7-bisphosphate <=> Glycerone phosphate + D-Erythrose 4-phosphate (R01829, EC 4.1.2.13). Catalysed by fructose-bisphosphate aldolase, class II: POX_b03125, POX_d05530.
Step 9: From the product of step 7: D-Erythrose 4-phosphate + D-Fructose 6-phosphate => Sedoheptulose 7-phosphate + D-Glyceraldehyde 3-phosphate. Sedoheptulose 7-phosphate + D-Glyceraldehyde 3-phosphate <=> D-Erythrose 4-phosphate + D-Fructose 6-phosphate (R08575, EC 2.2.1.2). Catalysed by transaldolase: POX_a00591.
Step 10: From the product of step 8: Sedoheptulose 1,7-bisphosphate => Sedoheptulose 7-phosphate. Reaction R01845.
Step 11: Sedoheptulose 7-phosphate + D-Glyceraldehyde 3-phosphate <=> D-Ribose 5-phosphate + D-Xylulose 5-phosphate (R01641, EC 2.2.1.1). Catalysed by transketolase: POX_c03665.
Step 12: D-Ribose 5-phosphate <=> D-Ribulose 5-phosphate (R01056, EC 5.3.1.6). Catalysed by ribose 5-phosphate isomerase A: POX_d04893; ribose 5-phosphate isomerase B: POX_e07102.
Step 13: From the product of step 11: D-Xylulose 5-phosphate => D-Ribulose 5-phosphate. D-Ribulose 5-phosphate <=> D-Xylulose 5-phosphate (R01529, EC 5.1.3.1). Catalysed by ribulose-phosphate 3-epimerase: POX_h09876.
Step 14: D-Ribulose 5-phosphate => D-Ribulose 1,5-bisphosphate. Reaction R01523.

## Reaction sequence 2 (genes listed for only part of it)
Step 1: Phosphoenolpyruvate => Oxaloacetate. Reaction R00345.
Step 2: Oxaloacetate <=> L-Aspartate. L-Aspartate + 2-Oxoglutarate <=> Oxaloacetate + L-Glutamate (R00355, EC 2.6.1.1). Catalysed by aspartate aminotransferase, cytoplasmic: POX_f07530, POX_f07855; aspartate aminotransferase, mitochondrial: POX_f08050.
Step 3: L-Aspartate <=> Oxaloacetate. Reaction R00355 (POX_f07530, POX_f07855, POX_f08050), as in step 2 of reaction sequence 2.
Step 4: Oxaloacetate => Phosphoenolpyruvate. ATP + Oxaloacetate <=> ADP + Phosphoenolpyruvate + CO2 (R00341, EC 4.1.1.49). Catalysed by phosphoenolpyruvate carboxykinase (ATP): POX_a01092.

## Further reactions
- Oxaloacetate => (S)-Malate. (S)-Malate + NAD+ <=> Oxaloacetate + NADH + H+ (R00342, EC 1.1.1.37). Catalysed by malate dehydrogenase: POX_c04450, POX_e06184.
- Pyruvate <=> L-Alanine. L-Alanine + 2-Oxoglutarate <=> Pyruvate + L-Glutamate (R00258, EC 2.6.1.2). Catalysed by alanine transaminase: POX_a01100.
- (S)-Malate <=> Pyruvate + CO2. (S)-Malate + NADP+ <=> Pyruvate + CO2 + NADPH + H+ (R00216, EC 1.1.1.40). Catalysed by malate dehydrogenase (oxaloacetate-decarboxylating)(NADP+): POX_f08240.

This pathway is Carbon fixation in photosynthetic organisms - Penicillium oxalicum.
KEGG pathway pou00710
Class: Metabolism > Energy metabolism
